# Vesicle trafficking > endocytic trafficking > ubiquitylated cargo adaptation > ubiquitin adaptor protein (TOL)

Organism: Eragrostis curvula
Source: MapMan bin assignment (PLAZA 5.0)

Genes assigned to this bin (10):
EJB05_23225 EJB05_34975 EJB05_36001 EJB05_19605 EJB05_32708 EJB05_10262 EJB05_42428 EJB05_18602 EJB05_24344 EJB05_28832

Identifier: 22.4.3.1
Parent bin: Vesicle trafficking > endocytic trafficking > ubiquitylated cargo adaptation
